PpGpp biosynthesis in Streptococcus ferus

Class: Purine metabolism. Proteins placed by automatic annotation (unreviewed entries).

Sub-pathway: ppGpp from GTP
Step 1 of 2: GTP diphosphokinase (EC 2.7.6.5). Genes: relA (NCTC12278_01806, A0A2X3WA39)
  GTP + ATP = guanosine 3'-diphosphate 5'-triphosphate + AMP [RHEA:22088]

Not placed at a step:
Other members. Genes: yjbM (NCTC12278_00978, A0A2X3VZ49), ywaC (NCTC12278_01057, A0A2X3W4K8)
